IMP biosynthesis via de novo pathway in Pseudoatta argentina

Class: Purine metabolism. Proteins placed by automatic annotation (unreviewed entries).

Sub-pathway: 5-amino-1-(5-phospho-D-ribosyl)imidazole from N(2)-formyl-N(1)-(5-phospho-D-ribosyl)glycinamide
Step 1 of 2: phosphoribosylformylglycinamidine synthase (EC 6.3.5.3). Genes: Ade2 (G6Z78_0001226, A0A836JY19)
  N(2)-formyl-N(1)-(5-phospho-beta-D-ribosyl)glycinamide + L-glutamine + ATP + H2O = 2-formamido-N(1)-(5-O-phospho-beta-D-ribosyl)acetamidine + L-glutamate + ADP + phosphate + H(+) [RHEA:17129]
Step 2 of 2: phosphoribosylformylglycinamidine cyclo-ligase (EC 6.3.3.1); phosphoribosylamine--glycine ligase (EC 6.3.4.13); phosphoribosylglycinamide formyltransferase 1 (EC 2.1.2.2). Genes: Gart (G6Z78_0000349, A0A836JML4)
  2-formamido-N(1)-(5-O-phospho-beta-D-ribosyl)acetamidine + ATP = 5-amino-1-(5-phospho-beta-D-ribosyl)imidazole + ADP + phosphate + H(+) [RHEA:23032]
  5-phospho-beta-D-ribosylamine + glycine + ATP = N(1)-(5-phospho-beta-D-ribosyl)glycinamide + ADP + phosphate + H(+) [RHEA:17453]
  N(1)-(5-phospho-beta-D-ribosyl)glycinamide + (6R)-10-formyltetrahydrofolate = N(2)-formyl-N(1)-(5-phospho-beta-D-ribosyl)glycinamide + (6S)-5,6,7,8-tetrahydrofolate + H(+) [RHEA:15053]

Sub-pathway: 5-amino-1-(5-phospho-D-ribosyl)imidazole-4-carboxamide from 5-amino-1-(5-phospho-D-ribosyl)imidazole-4-carboxylate
Step 2 of 2: adenylosuccinate lyase (EC 4.3.2.2). Genes: Adsl (G6Z78_0003630, A0A836FF05)
  N(6)-(1,2-dicarboxyethyl)-AMP = fumarate + AMP [RHEA:16853]
  (2S)-2-[5-amino-1-(5-phospho-beta-D-ribosyl)imidazole-4-carboxamido]succinate = 5-amino-1-(5-phospho-beta-D-ribosyl)imidazole-4-carboxamide + fumarate [RHEA:23920]

Sub-pathway: IMP from 5-formamido-1-(5-phospho-D-ribosyl)imidazole-4-carboxamide
Step 1 of 1: IMP cyclohydrolase (EC 3.5.4.10); phosphoribosylaminoimidazolecarboxamide formyltransferase (EC 2.1.2.3). Genes: Atic (G6Z78_0005611, A0A836JW01)
  IMP + H2O = 5-formamido-1-(5-phospho-D-ribosyl)imidazole-4-carboxamide [RHEA:18445]
  (6R)-10-formyltetrahydrofolate + 5-amino-1-(5-phospho-beta-D-ribosyl)imidazole-4-carboxamide = 5-formamido-1-(5-phospho-D-ribosyl)imidazole-4-carboxamide + (6S)-5,6,7,8-tetrahydrofolate [RHEA:22192]
  10-formyldihydrofolate + 5-amino-1-(5-phospho-beta-D-ribosyl)imidazole-4-carboxamide = 5-formamido-1-(5-phospho-D-ribosyl)imidazole-4-carboxamide + 7,8-dihydrofolate [RHEA:59144]

Sub-pathway: N(1)-(5-phospho-D-ribosyl)glycinamide from 5-phospho-alpha-D-ribose 1-diphosphate
Step 1 of 2: amidophosphoribosyltransferase (EC 2.4.2.14). Genes: Prat (G6Z78_0011194, A0A836JK01)
  5-phospho-beta-D-ribosylamine + L-glutamate + diphosphate = 5-phospho-alpha-D-ribose 1-diphosphate + L-glutamine + H2O [RHEA:14905]

Not placed at a step:
Other members. Genes: Ade5 (G6Z78_0011193, A0A836EZD0)
